Organism: Massilia litorea. Proteins placed by automatic annotation (unreviewed entries).

Member: anhydro-N-acetylmuramic acid kinase (EC 2.7.1.170). Genes: anmK (LPB04_02075, A0A7L9U5B7)
  1,6-anhydro-N-acetyl-beta-muramate + ATP + H2O = N-acetyl-D-muramate 6-phosphate + ADP + H(+) [RHEA:24952]
Member: N-acetylmuramic acid 6-phosphate etherase (EC 4.2.1.126). Genes: murQ (LPB04_05540, A0A7L9U799)
  N-acetyl-D-muramate 6-phosphate + H2O = N-acetyl-D-glucosamine 6-phosphate + (R)-lactate [RHEA:26410]

Pathway: 1,6-anhydro-N-acetylmuramate degradation (amino-sugar metabolism) in Massilia litorea.
